A KEGG organism pathway
Organism: Pseudomonas frederiksbergensis (Prokaryotes > Bacteria > other Gammaproteobacteria > Pseudomonas)
Projected from a reference pathway through KEGG orthologs, so not all of it need apply to this organism.

Reaction sequence 1:
Step 1: L-Glutamate => N-Acetyl-L-glutamate. Acetyl-CoA + L-Glutamate <=> CoA + N-Acetyl-L-glutamate (R00259, EC 2.3.1.1). Catalysed by glutamate N-acetyltransferase / amino-acid N-acetyltransferase: PFAS1_05050; amino-acid N-acetyltransferase: PFAS1_12550.
Step 2: N-Acetyl-L-glutamate => N-Acetyl-L-glutamate 5-phosphate. ATP + N-Acetyl-L-glutamate <=> ADP + N-Acetyl-L-glutamate 5-phosphate (R02649, EC 2.7.2.8). Catalysed by acetylglutamate kinase: PFAS1_11920.
Step 3: N-Acetyl-L-glutamate 5-phosphate => N-Acetyl-L-glutamate 5-semialdehyde. N-Acetyl-L-glutamate 5-semialdehyde + Orthophosphate + NADP+ <=> N-Acetyl-L-glutamate 5-phosphate + NADPH + H+ (R03443, EC 1.2.1.38). Catalysed by N-acetyl-gamma-glutamyl-phosphate reductase: PFAS1_14130.
Step 4: N-Acetyl-L-glutamate 5-semialdehyde => N-Acetylornithine. N-Acetylornithine + 2-Oxoglutarate <=> N-Acetyl-L-glutamate 5-semialdehyde + L-Glutamate (R02283, EC 2.6.1.11). Catalysed by acetylornithine/N-succinyldiaminopimelate aminotransferase: PFAS1_06205, PFAS1_13830, PFAS1_14490.
Step 5: N-Acetylornithine => L-Ornithine. N-Acetylornithine + H2O <=> Acetate + L-Ornithine (R00669, EC 3.5.1.16). Catalysed by acetylornithine deacetylase: PFAS1_12545, PFAS1_28310. Alternatively: N-Acetylornithine + L-Glutamate <=> L-Ornithine + N-Acetyl-L-glutamate (R02282, EC 2.3.1.35). Catalysed by glutamate N-acetyltransferase / amino-acid N-acetyltransferase: PFAS1_05050.

Reaction sequence 2:
Step 1: Carbamoyl phosphate + L-Ornithine => L-Citrulline. Carbamoyl phosphate + L-Ornithine <=> Orthophosphate + L-Citrulline (R01398, EC 2.1.3.3). Catalysed by ornithine carbamoyltransferase: PFAS1_05570, PFAS1_23045.
Step 2: L-Citrulline + L-Aspartate => N-(L-Arginino)succinate. ATP + L-Citrulline + L-Aspartate <=> AMP + Diphosphate + N-(L-Arginino)succinate (R01954, EC 6.3.4.5). Catalysed by argininosuccinate synthase: PFAS1_05520.
Step 3: N-(L-Arginino)succinate => L-Arginine + Fumarate. N-(L-Arginino)succinate <=> Fumarate + L-Arginine (R01086, EC 4.3.2.1). Catalysed by argininosuccinate lyase: PFAS1_12240, PFAS1_25895.

Reaction sequence 3 (genes listed for only part of it):
Step 1: Ammonia => L-Glutamine. ATP + L-Glutamate + Ammonia <=> ADP + Orthophosphate + L-Glutamine (R00253, EC 6.3.1.2). Catalysed by glutamine synthetase: PFAS1_04175, PFAS1_09435, PFAS1_12615, PFAS1_12625, PFAS1_18590, PFAS1_22410, PFAS1_22915, PFAS1_24960, PFAS1_25960, PFAS1_28375.
Step 2: L-Glutamine => Carbamoyl phosphate. 2 ATP + L-Glutamine + HCO3- + H2O <=> 2 ADP + Orthophosphate + L-Glutamate + Carbamoyl phosphate (R00575, EC 6.3.5.5). Catalysed by carbamoyl-phosphate synthase large subunit: PFAS1_07365; carbamoyl-phosphate synthase small subunit: PFAS1_07370.
Step 3: Carbamoyl phosphate => L-Citrulline. Reaction R01398 (PFAS1_05570, PFAS1_23045), as in step 1 of reaction sequence 2.
Step 4: L-Citrulline => N-(L-Arginino)succinate. Reaction R01954 (PFAS1_05520), as in step 2 of reaction sequence 2.
Step 5: N-(L-Arginino)succinate => L-Arginine. Reaction R01086 (PFAS1_12240, PFAS1_25895), as in step 3 of reaction sequence 2.
Step 6: L-Arginine => CO2 + Ammonia. Reaction R13308. No gene is listed for this step.

Further reactions:
N-Acetyl-L-citrulline => L-Citrulline. N-Acetyl-L-citrulline + H2O <=> Acetate + L-Citrulline (R09107, EC 3.5.1.16). Catalysed by acetylornithine deacetylase: PFAS1_12545, PFAS1_28310.
L-Glutamate <=> Ammonia. L-Glutamate + NAD+ + H2O <=> 2-Oxoglutarate + Ammonia + NADH + H+ (R00243, EC 1.4.1.2). Catalysed by glutamate dehydrogenase: PFAS1_25540.
Ammonia <=> Carbamoyl phosphate. ATP + Ammonia + HCO3- <=> ADP + Carbamoyl phosphate + H2O (R00150, EC 2.7.2.2). Catalysed by carbamate kinase: PFAS1_23040.
L-Glutamate <=> Ammonia. L-Glutamate + NADP+ + H2O <=> 2-Oxoglutarate + Ammonia + NADPH + H+ (R00248, EC 1.4.1.4). Catalysed by glutamate dehydrogenase (NADP+): PFAS1_15370.
L-Arginine <=> L-Citrulline. L-Arginine + H2O <=> L-Citrulline + Ammonia (R00552, EC 3.5.3.6). Catalysed by arginine deiminase: PFAS1_23050.
L-Glutamine => Ammonia. L-Glutamine + H2O <=> L-Glutamate + Ammonia (R00256, EC 3.5.1.2, 3.5.1.38, 6.3.5.5). Catalysed by glutaminase: PFAS1_28085; carbamoyl-phosphate synthase large subunit: PFAS1_07365; carbamoyl-phosphate synthase small subunit: PFAS1_07370; glutamin-(asparagin-)ase: PFAS1_21525.
Urea <=> Urea-1-carboxylate. ATP + Urea + HCO3- <=> ADP + Orthophosphate + Urea-1-carboxylate (R00774, EC 6.3.4.6). Catalysed by urea/guanidine carboxylase: PFAS1_18360.
Urea-1-carboxylate => CO2. Urea-1-carboxylate + H2O <=> 2 CO2 + 2 Ammonia (R00005, EC 3.5.1.54). Catalysed by allophanate hydrolase: PFAS1_18355.
Urea => Ammonia + HCO3-. Urea + 2 H2O <=> HCO3- + 2 Ammonia (R13420, EC 3.5.1.5). Catalysed by urease subunit alpha: PFAS1_08240; urease subunit beta: PFAS1_08235; urease subunit gamma: PFAS1_08220.
2-Oxoglutarate => L-Glutamate. L-Alanine + 2-Oxoglutarate <=> Pyruvate + L-Glutamate (R00258, EC 2.6.1.2). Catalysed by alanine-synthesizing transaminase: PFAS1_03105.
2-Oxoglutarate => L-Glutamate. L-Aspartate + 2-Oxoglutarate <=> Oxaloacetate + L-Glutamate (R00355, EC 2.6.1.1). Catalysed by aspartate aminotransferase: PFAS1_19110.

The pathway described above: Arginine biosynthesis - Pseudomonas frederiksbergensis
KEGG pathway pfk00220
Class: Metabolism > Amino acid metabolism

Modules complete in this genome:
Ornithine biosynthesis, glutamate => ornithine (M00028)
Arginine biosynthesis, ornithine => arginine (M00844)
